Organism: Pseudoduganella aquatica. Proteins placed by automatic annotation (unreviewed entries).

Sub-pathway: dinitrogen from nitrate
Step 4 of 4: nitrous-oxide reductase (EC 1.7.2.4). Genes: nosZ (GTP77_22880, A0A7X4HFB6)
  N2 + 2 Fe(III)-[cytochrome c] + H2O = nitrous oxide + 2 Fe(II)-[cytochrome c] + 2 H(+) [RHEA:43108]

Pathway: nitrate reduction (denitrification) (nitrogen metabolism) in Pseudoduganella aquatica.
